diacylglycerol biosynthesis (PUFA enrichment in oilseed)

Organism: Zea mays M162W
Source: MaizeGDB_E2P2_M162W E2P2 pathway table (computationally predicted pathway/genome database)

Identifier: PWY-6804
Pathway class: Fatty Acid and Lipid Biosynthesis
Linked pathways: a phosphatidylcholine -> phospholipid desaturation; a 1,2-diacyl-sn-glycerol -> diacylglycerol and triacylglycerol biosynthesis
Evidence in the reference record: experimental
References: PMID 19833868

Summary (from the reference record of this pathway):
Triacyglycerols (TAG) from vegetable oils are a major source of essential fatty acids in human diet, namely polyunsaturated fatty acids (PUFA) linoleate (18:2) and linolenate (18:3). In oilseeds, TAG is synthesized via the Kennedy pathway, where the precursor diacylglycerol (DAG) is de novo synthesized from glycerol-3-phosphate. In addition to the Kennedy pathway, there are several other paths supplying DAG for TAG biosynthesis during seed development in plants [PMID 19329563]. Since further desaturation of 18:1 to form 18:2 and 18:3 occurs mainly in phosphatidylcholine (PC, see phospholipid desaturation), together, these alternative paths in converting PC to DAG can provide enrichment of the PUFA content in TAG. 1) reverse reaction of CDP-choline:1,2-diacylglycerol cholinephosphotransferase (CPT, 2.7.8.2) Radio tracer studies using microsomes isolated from developing safflower cotyledons indicated that CPT catalyzes a reversible exchange of diacylglycerol moieties between pools of PC and DAG. The maximum activity of CPT coincides with the maximum rate of accumulation of PC and TAG. It is very plausible that the releasing of PUFA-contained DAG from PC, catalyzed by the reverse activity of CPT, may contribute to the enrichment of PUFA in TAG. 2) phosphatidylcholine:diacylglycerol cholinephosphotransferase A novel enzyme was recently isolated from Arabidopsis [PMID 19833868]. The Arabidopsis phosphatidylcholine:diacylglycerol cholinephosphotransferase, encoded by ROD1, catalyzes the transfer of phosphocholine head group from PC to DAG. The interconversion of PC and DAG catalyzed by ROD1 provides a major route through which 18:1 (in DAG) enters PC for further desaturation, and in turn the PUFAs 18:2 and 18:3 (in PC) re-enter to the DAG pool for TAG biosynthesis. Arabidopsis ROD1 mutants had a 40% reduction of 18:2 and 18:3 in the seed TAG. It was postulated that a phospholipase C (3.1.4.3) activity may also generate DAG for TAG synthesis. However no such activity has been reported in developing seeds [PMID 19329563]. Besides the paths depicted here, an acyl editing mechanism also exists that can further enrich PUFA in oilseed TAG [PMID 19329563].

Reaction steps:
1. a phosphatidylcholine + a 1,2-diacyl-sn-glycerol => a 1,2-diacyl-sn-glycerol + a phosphatidylcholine (EC 2.7.8; RXN-12386)
   no enzyme is linked to this step in the database
2. a phosphatidylcholine + CMP + H+ => a 1,2-diacyl-sn-glycerol + CDP-choline (EC 2.7.8.2; RXN-5781)
   enzyme: diacylglycerol cholinephosphotransferase, encoded by Zm00033ab243510, Zm00033ab273610, Zm00033ab293740, Zm00033ab295940, Zm00033ab408630

Genes (5): Zm00033ab243510, Zm00033ab273610, Zm00033ab293740, Zm00033ab295940, Zm00033ab408630
